Lysine biosynthesis in Aerosticca soli Dysh456

Genome GCF_003967035.1 (Gammaproteobacteria); 8 of 12 orthologous groups present.

- MetL1, Aspartate kinase (COG0527; EC 2.7.2.4): ALSL_RS03760 (WP_269433092.1, 872 aa)
- Asd, Aspartate-semialdehyde dehydrogenase (COG0136; EC 1.2.1.11): ALSL_RS05025 (WP_126537033.1, 342 aa)
- DapA, 4-hydroxy-tetrahydrodipicolinate synthase (COG0329; EC 4.3.3.7): ALSL_RS06775 (WP_126537666.1, 297 aa)
- DapB, 4-hydroxy-tetrahydrodipicolinate reductase (COG0289; EC 1.17.1.8): ALSL_RS05680 (WP_126537266.1, 265 aa)
- DapD, Tetrahydrodipicolinate N-succinyltransferase (COG2171; EC 2.3.1.117): ALSL_RS05480 (WP_170172043.1, 287 aa)
- DapF, Diaminopimelate epimerase (COG0253; EC 5.1.1.7): ALSL_RS13425 (WP_126539868.1, 277 aa)
- LysA, Diaminopimelate decarboxylase (COG0019; EC 4.1.1.20): ALSL_RS03760 (WP_269433092.1, 872 aa)
- LysX, LysW-2-aminoadipate ligase (COG0189; EC 6.3.2.43): ALSL_RS03295 (WP_126536394.1, 293 aa), ALSL_RS07190 (WP_126537822.1, 320 aa), ALSL_RS13405 (WP_126539860.1, 494 aa)
Not found in this genome: AbgB (COG1473), ARO8 (COG1167), Lys2b (COG3320), Saccharopine reductase (COG1748)
